S-adenosyl-L-methionine biosynthesis in Limnobaculum zhutongyuii

Class: Amino-acid biosynthesis. Proteins placed by automatic annotation (unreviewed entries).

Sub-pathway: S-adenosyl-L-methionine from L-methionine
Step 1 of 1: methionine adenosyltransferase (EC 2.5.1.6). Genes: metK (EKN56_02765, A0A411WGI6)
  L-methionine + ATP + H2O = S-adenosyl-L-methionine + phosphate + diphosphate [RHEA:21080]
